# Cysteine and methionine metabolism - Telluria mixta
KEGG pathway tmj00270
Organism: Telluria mixta (Prokaryotes > Bacteria > Betaproteobacteria > Telluria)
Projected from a reference pathway through KEGG orthologs, so not all of it need apply to this organism.
Class: Metabolism > Amino acid metabolism

## Cysteine biosynthesis, homocysteine + serine => cysteine (module M00338, complete in this genome)
1) L-Serine + L-Homocysteine => L-Cystathionine. L-Serine + L-Homocysteine <=> L-Cystathionine + H2O (R01290, EC 4.2.1.22). Catalysed by cystathionine beta-synthase: P0M04_00185.
2) L-Cystathionine <=> L-Cysteine. L-Cystathionine + H2O <=> L-Cysteine + Ammonia + 2-Oxobutanoate (R01001, EC 4.4.1.1). Catalysed by cystathionine gamma-lyase: P0M04_00190.

## Methionine biosynthesis, aspartate => homoserine => methionine (module M00017, partly present)
1) L-Aspartate => 4-Phospho-L-aspartate. ATP + L-Aspartate <=> ADP + 4-Phospho-L-aspartate (R00480, EC 2.7.2.4). Catalysed by aspartate kinase: P0M04_30755.
2) 4-Phospho-L-aspartate => L-Aspartate 4-semialdehyde. L-Aspartate 4-semialdehyde + Orthophosphate + NADP+ <=> 4-Phospho-L-aspartate + NADPH + H+ (R02291, EC 1.2.1.11). Catalysed by aspartate-semialdehyde dehydrogenase: asd (P0M04_16655).
3) L-Aspartate 4-semialdehyde <=> L-Homoserine. L-Homoserine + NAD+ <=> L-Aspartate 4-semialdehyde + NADH + H+ (R01773, EC 1.1.1.3). Catalysed by homoserine dehydrogenase: P0M04_16875. Alternatively: L-Homoserine + NADP+ <=> L-Aspartate 4-semialdehyde + NADPH + H+ (R01775, EC 1.1.1.3). Catalysed by homoserine dehydrogenase: P0M04_16875.
4) L-Homoserine <=> O-Succinyl-L-homoserine. Succinyl-CoA + L-Homoserine <=> CoA + O-Succinyl-L-homoserine (R01777, EC 2.3.1.46). Catalysed by homoserine O-acetyltransferase/O-succinyltransferase: P0M04_04730.
5) O-Succinyl-L-homoserine => L-Cystathionine. Reaction R03260. No gene is listed for this step.
6) From the product of step 3: L-Homoserine => O-Phospho-L-homoserine. Reaction R01771. No gene is listed for this step.
7) O-Phospho-L-homoserine => L-Cystathionine. Reaction R13363. No gene is listed for this step.
8) L-Cystathionine => L-Homocysteine. L-Cystathionine + H2O <=> L-Homocysteine + Ammonia + Pyruvate (R01286, EC 4.4.1.13). Catalysed by cysteine-S-conjugate beta-lyase: P0M04_27940.
9) L-Homocysteine => L-Methionine. 5-Methyltetrahydropteroyltri-L-glutamate + L-Homocysteine <=> Tetrahydropteroyltri-L-glutamate + L-Methionine (R04405, EC 2.1.1.14). Catalysed by 5-methyltetrahydropteroyltriglutamate--homocysteine methyltransferase: metE (P0M04_25230).

## Methionine degradation (module M00035, partly present)
1) L-Methionine => S-Adenosyl-L-methionine. Orthophosphate + Diphosphate + S-Adenosyl-L-methionine <=> ATP + L-Methionine + H2O (R00177, EC 2.5.1.6). Catalysed by S-adenosylmethionine synthetase: metK (P0M04_07790).
2) S-Adenosyl-L-methionine => S-Adenosyl-L-homocysteine. Reaction R04858. No gene is listed for this step.
3) S-Adenosyl-L-homocysteine => L-Homocysteine. S-Adenosyl-L-homocysteine + H2O <=> Adenosine + L-Homocysteine (R00192, EC 3.13.2.1). Catalysed by adenosylhomocysteinase: ahcY (P0M04_07785).
4) L-Serine + L-Homocysteine => L-Cystathionine. Reaction R01290 (P0M04_00185), as in step 1 of module M00338.

## Further reactions
- S-Adenosylmethioninamine => 5'-Methylthioadenosine. S-Adenosylmethioninamine + Putrescine <=> 5'-Methylthioadenosine + Spermidine (R01920, EC 2.5.1.16). Catalysed by spermidine synthase: P0M04_31475.
- 5'-Methylthioadenosine => 5-Methylthio-D-ribose. 5'-Methylthioadenosine + H2O <=> Adenine + 5-Methylthio-D-ribose (R01401, EC 3.2.2.9). Catalysed by adenosylhomocysteine nucleosidase: P0M04_08945.
- 5'-Methylthioadenosine => S-Methyl-5-thio-D-ribose 1-phosphate. 5'-Methylthioadenosine + Orthophosphate <=> Adenine + S-Methyl-5-thio-D-ribose 1-phosphate (R01402, EC 2.4.2.28). Catalysed by purine-nucleoside/S-methyl-5'-thioadenosine phosphorylase / adenosine deaminase: pgeF (P0M04_27965).
- 4-Methylthio-2-oxobutanoic acid => L-Methionine. 4-Methylthio-2-oxobutanoic acid + L-Glutamate <=> L-Methionine + 2-Oxoglutarate (R07396, EC 2.6.1.57). Catalysed by aromatic-amino-acid transaminase: P0M04_17635.
- S-Adenosyl-L-homocysteine => S-Ribosyl-L-homocysteine. S-Adenosyl-L-homocysteine + H2O <=> S-Ribosyl-L-homocysteine + Adenine (R00194, EC 3.2.2.9). Catalysed by adenosylhomocysteine nucleosidase: P0M04_08945.
- L-Serine <=> O-Acetyl-L-serine. L-Serine + Acetyl-CoA <=> O-Acetyl-L-serine + CoA (R00586, EC 2.3.1.30). Catalysed by serine O-acetyltransferase: P0M04_11400, cysE (P0M04_30825).
- Methanethiol => L-Methionine. O-Acetyl-L-homoserine + Methanethiol <=> L-Methionine + Acetate (R00651, EC 2.5.1.49). Catalysed by O-acetylhomoserine (thiol)-lyase: P0M04_01970, P0M04_16715, P0M04_27540.
- L-Homoserine => O-Acetyl-L-homoserine. Acetyl-CoA + L-Homoserine <=> CoA + O-Acetyl-L-homoserine (R01776, EC 2.3.1.31). Catalysed by homoserine O-acetyltransferase/O-succinyltransferase: P0M04_04730.
- O-Acetyl-L-homoserine => L-Homocysteine. O-Acetyl-L-homoserine + Hydrogen sulfide <=> L-Homocysteine + Acetate (R01287, EC 2.5.1.49). Catalysed by O-acetylhomoserine (thiol)-lyase: P0M04_01970, P0M04_16715, P0M04_27540.
- O-Acetyl-L-homoserine => L-Homocysteine. O-Acetyl-L-homoserine + Thiosulfate + Thioredoxin + H+ <=> L-Homocysteine + Sulfite + Thioredoxin disulfide + Acetate (R02026). Catalysed by O-acetylhomoserine (thiol)-lyase: P0M04_01970, P0M04_16715, P0M04_27540.
- 2-Oxobutanoate <=> (S)-2-Aminobutanoate. (S)-2-Aminobutanoate + 2-Oxoglutarate <=> 2-Oxobutanoate + L-Glutamate (R10991, EC 2.6.1.42). Catalysed by branched-chain amino acid aminotransferase: P0M04_32225.
- (S)-2-Aminobutanoate => gamma-L-Glutamyl-L-2-aminobutyrate. ATP + L-Glutamate + (S)-2-Aminobutanoate <=> ADP + Orthophosphate + gamma-L-Glutamyl-L-2-aminobutyrate (R10993, EC 6.3.2.2). Catalysed by glutamate---cysteine ligase: gshA (P0M04_04760), gshA (P0M04_08575).
- gamma-L-Glutamyl-L-2-aminobutyrate => Ophthalmate. ATP + gamma-L-Glutamyl-L-2-aminobutyrate + Glycine <=> ADP + Orthophosphate + Ophthalmate (R10994, EC 6.3.2.3). Catalysed by glutathione synthase: gshB (P0M04_04750).
- L-Cysteine <=> Pyruvate. L-Cysteine + H2O <=> Hydrogen sulfide + Pyruvate + Ammonia (R00782, EC 4.4.1.1, 4.4.1.13). Catalysed by cystathionine gamma-lyase: P0M04_00190; cysteine-S-conjugate beta-lyase: P0M04_27940.
- 3-Sulfino-L-alanine => 3-Sulfinylpyruvate. 3-Sulfino-L-alanine + 2-Oxoglutarate <=> 3-Sulfinylpyruvate + L-Glutamate (R02619, EC 2.6.1.1). Catalysed by aspartate aminotransferase: P0M04_20595.
- Mercaptopyruvate => Pyruvate. Mercaptopyruvate + Thioredoxin <=> Hydrogen sulfide + Pyruvate + Thioredoxin disulfide (R03105, EC 2.8.1.2). Catalysed by thiosulfate/3-mercaptopyruvate sulfurtransferase: P0M04_04130.
- L-Cysteine <=> Mercaptopyruvate. L-Cysteine + 2-Oxoglutarate <=> Mercaptopyruvate + Glutamate (R00896, EC 2.6.1.1). Catalysed by aspartate aminotransferase: P0M04_20595.
- L-Cysteate <=> 3-Sulfopyruvate. L-Cysteate + 2-Oxoglutarate <=> 3-Sulfopyruvate + L-Glutamate (R02433, EC 2.6.1.1). Catalysed by aspartate aminotransferase: P0M04_20595.
- L-Cysteine <=> D-Cysteine (R00903, EC 5.1.1.10). Catalysed by amino-acid racemase: P0M04_20540.
- L-Cystine => Thiocysteine. L-Cystine + H2O <=> Pyruvate + Ammonia + Thiocysteine (R02408, EC 4.4.1.1, 4.4.1.13). Catalysed by cystathionine gamma-lyase: P0M04_00190; cysteine-S-conjugate beta-lyase: P0M04_27940.
- L-Serine => Dehydroalanine. L-Serine <=> Dehydroalanine + H2O (R00590, EC 4.3.1.17). Catalysed by L-serine dehydratase: P0M04_27125.
- O-Phospho-L-serine <=> 3-Phosphonooxypyruvate. O-Phospho-L-serine + 2-Oxoglutarate <=> 3-Phosphonooxypyruvate + L-Glutamate (R04173, EC 2.6.1.52). Catalysed by phosphoserine aminotransferase: serC (P0M04_00775).
- 3-Phosphonooxypyruvate <=> 3-Phospho-D-glycerate. 3-Phospho-D-glycerate + NAD+ <=> 3-Phosphonooxypyruvate + NADH + H+ (R01513, EC 1.1.1.95). Catalysed by D-3-phosphoglycerate dehydrogenase / 2-oxoglutarate reductase: P0M04_10110, P0M04_10795.
- O-Acetyl-L-serine => S-Sulfo-L-cysteine. O-Acetyl-L-serine + Thiosulfate <=> S-Sulfo-L-cysteine + Acetate (R03132, EC 2.5.1.144). Catalysed by S-sulfo-L-cysteine synthase (O-acetyl-L-serine-dependent): cysM (P0M04_00705).
- L-Methionine S-oxide => L-Methionine. L-Methionine + Thioredoxin disulfide + H2O <=> L-Methionine S-oxide + Thioredoxin (R02025, EC 1.8.4.14). Catalysed by L-methionine (R)-S-oxide reductase: P0M04_15580.
- (2R)-3-Sulfolactate <=> 3-Sulfopyruvate. (2R)-3-Sulfolactate + NAD+ <=> 3-Sulfopyruvate + NADH + H+ (R07136, EC 1.1.1.37). Catalysed by malate dehydrogenase: P0M04_17160.

## Modules complete in this genome
- Cysteine biosynthesis, homocysteine + serine => cysteine (M00338)
